Purine catabolism in Clostridium baratii 796 15
Subsystem of AGORA2 Clostridium baratii 796 15, a genome-scale metabolic model of Clostridium baratii 796 15, version 2.01. It holds 8 reactions and 7 genes.

1. 5aizc decarboxylase (5AIZCDC), EC 4.1.1.21
   5-amino-1-(5-phospho-D-ribosyl)imidazole-4-carboxylate + H+ -> 5-amino-1-(5-phospho-D-ribosyl)imidazole + CO2  (cytosol)
   Genes: (unknown gene and A1M12_RS01155) or A1M12_RS01155

2. Adenosine Deaminase (ADA), EC 3.5.4.4
   Adenosine + H2O + H+ -> Inosine + Ammonium  (cytosol)
   Genes: A1M12_RS10005

3. Purine-Nucleoside Phosphorylase (Inosine) (PUNP5), EC 2.4.2.1, 2.4.2.15
   Inosine + phosphate <-> Hypoxanthine + alpha-D-Ribose 1-phosphate  (cytosol)
   Genes: A1M12_RS06650 or A1M12_RS00230

4. Purine-Nucleoside Phosphorylase (Deoxyinosine) (PUNP6), EC 2.4.2.1, 2.4.2.4
   Deoxyinosine + phosphate <-> 2-Deoxy-D-ribose 1-phosphate + Hypoxanthine  (cytosol)
   Genes: A1M12_RS06650 or A1M12_RS00230

5. Purine-Nucleoside Phosphorylase (Deoxyadenosine) (PUNP2), EC 2.4.2.1
   2-deoxyadenosine + phosphate <-> 2-Deoxy-D-ribose 1-phosphate + Adenine  (cytosol)
   Genes: A1M12_RS00230 or A1M12_RS06650

6. Purine-Nucleoside Phosphorylase (Deoxyguanosine) (PUNP4), EC 2.4.2.1, 2.4.2.4
   Deoxyguanosine + phosphate <-> 2-Deoxy-D-ribose 1-phosphate + Guanine  (cytosol)
   Genes: A1M12_RS06650 or A1M12_RS00230

7. Purine-Nucleoside Phosphorylase (Guanosine) (PUNP3), EC 2.4.2.1, 2.4.2.15
   Guanosine + phosphate <-> Guanine + alpha-D-Ribose 1-phosphate  (cytosol)
   Genes: A1M12_RS06650 or A1M12_RS00230

8. Xanthine phosphoribosyltransferase, reversible (XPPTr), EC 2.4.2.22, 2.4.2.8
   Diphosphate + Xanthosine 5-phosphate <-> 5-Phospho-alpha-D-ribose 1-diphosphate + Xanthine  (cytosol)
   Genes: (A1M12_RS00075 or A1M12_RS10055) or A1M12_RS04465

Genes: A1M12_RS01155, A1M12_RS10005, A1M12_RS00230, A1M12_RS06650, A1M12_RS00075, A1M12_RS10055, A1M12_RS04465